Glycerophospholipid metabolism in Spongiactinospora gelatinilytica

Class: Membrane lipid metabolism. Proteins placed by automatic annotation (unreviewed entries).

Member: glycerol-3-phosphate dehydrogenase [NAD(P)(+)] (EC 1.1.1.94); glycerol-3-phosphate dehydrogenase (NAD(+)) (EC 1.1.1.8). Genes: gpsA (C1I98_05650, A0A2W2HTQ3)
  sn-glycerol 3-phosphate + NAD(+) = dihydroxyacetone phosphate + NADH + H(+) [RHEA:11092]
  sn-glycerol 3-phosphate + NADP(+) = dihydroxyacetone phosphate + NADPH + H(+) [RHEA:11096]
